Organism: Corchorus capsularis
Source: CcapsularisCyc enzyme list, placed on PMN pathways by enzyme name (computationally predicted pathway/genome database)

Reactions in order:
1. L-serine + acetyl-CoA => O-acetyl-L-serine + coenzyme A (EC 2.3.1.30)
   enzyme: serine acetyltransferase, encoded by CCACVL1_20608, CCACVL1_11257, CCACVL1_00550
2. O-acetyl-L-serine + hydrogen selenide => L-selenocysteine + acetate + H+ (EC 2.5.1.47)
   no enzyme is linked to this step in the database
3. L-selenocysteine + O-phospho-L-homoserine => phosphate + L-selenocystathionine (EC 2.5.1)
   no enzyme is linked to this step in the database
4. L-selenocystathionine + H2O => seleno-L-homocysteine + pyruvate + ammonium (EC 4.4.1.13)
   enzyme: cysteine-S-conjugate beta-lyase, encoded by CCACVL1_00630
5. seleno-L-homocysteine + 5-methyltetrahydropteroyl tri-L-glutamate => L-selenomethionine + tetrahydropteroyl tri-L-glutamate (EC 2.1.1.14)
   no enzyme is linked to this step in the database

Genes (4): CCACVL1_20608, CCACVL1_11257, CCACVL1_00550, CCACVL1_00630

This is the pathway seleno-amino acid biosynthesis (plants)

Identifier: PWY-6936
Synonyms: Se-amino acid biosynthesis; L-selenocysteine and L-selenomethionine biosynthesis
Pathway class: Other Amino Acid Biosynthesis
Evidence in the reference record: computational

Summary (from the reference record of this pathway):
General Background Selenium is an essential micronutrient for animals and humans but has not yet been proven to be an essential micronutrient for land plants [PMID 11683552, 16307305]. There is evidence, however, of Chlamydomonas proteins that contains a selenocysteine residue suggesting that algal species might also require Se0 [PMID 17105189, 12110581]. The health requirement of Se0 for humans and animals can be met by crops and forage plants that contain selenocompounds. Helianthus annuus among the oilseed crops was shown to be a good source for this micronutrient [PMID 15012198]. In addition, there is evidence that certain seleno-compounds, including selenomethionine, have anti-carcinogenic properties [PMID 14748935]. Despite its importance as a micronutrient, higher concentrations of Se0 are toxic to humans, other animals, and plants largely because transporters and enzymes involved in sulfur and sulfo-compound metabolism can often erroneously substitute Se0 for sulfur and can misincorporate seleno-amino acids into proteins [PMID 21913064, 12753978, 16661781]. In general, plants take up both selenate and selenite from soil. A series of reduction steps converts selenate to selenide / hydrogen selenide and this is assimilated into the seleno-amino acids selenocysteine and selenomethionine [PMID 19309459]. In Se accumulator plants, these seleno-amino acids may be modified to create organic seleno-compounds for storage. Seasonal weeds like Silene gallica and Avena sterilis ludoviciana along with perennial weeds like Cirsium arvense employ this strategy and accumulate high amounts of Se0 [PMID 19800657]. Se accumulation can help to protect plants against attacks by prairie dogs, insects, and fungi (see refs in [PMID 21628258]). Other plants, like Arabidopsis thaliana col generate seleno-compounds as well, but rather than storing them, they transform them into less toxic volatile compounds such as dimethyl selenide (DMSe) that can then be released from the plants [PMID 10759525]. This process is also called phytovolatilization [PMID 19656903]. While these strategies directly benefit the plants that employ them, they can also be put to use for the phytoremediation of seleniferous soils that contain dangerously high amounts of Se0. Numerous insights into endogenous seleno-compound metabolism in plants have been gained through efforts to engineer plants that show improved selenium phytoremediation abilities [PMID 15005814, 19800657, 19893365, 17445958, 10759525]. About this pathway Selenocysteine formation likely parallels the cysteine biosynthetic pathway in plants, and may use many of the same enzymes.The first step in cysteine biosynthesis involes a serine acetyltransferase (SAT). While there is definite evidence of enzymes capable of producing O-acetyl-L-serine in Arabidopsis and many other plant species, these enzymes have not yet been explicitly linked to selenium metabolism in planta. In fact, when SAT activity is compared across different Astragalus species that accumulate vastly different levels of selenium, no correlation is detected [PMID 15941393]. Selenocysteine formation is likely to be catalyzed by O-acetyl-L-serine (thiol) lyase (OAS-TL) enzymes and selenocysteine production in the presence of O-acteyl-serine has been measured in a number of plants including including Pisum sativum (pea), clover, and several Astralagus species. This activity could be competitively inhibited by sulfur, and conversely, cysteine biosynthesis could be competetively inhibited by selenium, arguing that these reactions are catalyzed by the same enzymes. Direct evidence for OAS-TL-based production of selenocysteine has only been demonstrated in the bacteria Paracoccus denitrificans to date [PMID 14692], but it is likely that plant OAS-TLs catalyze this reaction, too. L-selenocystathionine production probably depends on the activity of the cystathionine synthase enzymes that play a comparable role in sulfate metabolism. Over-expression of an Arabidopsis CGS1 enzyme in Brassica juncea appears to increase flux through this pathway and leads to higher levels of volatile selenium compound production [PMID 14618405]. Evidence for activity of the next enzyme in the pathway, β-(seleno)cystathionine lyase can be detected in plant extracts from several species including selenium non-accumulators, such as spinach (see L-cystathione β-lyase / β L-selenocystathionase ), pea and Se accumulators, such as Astragalus bisulcatus. As seen for many other enzymes in this pathway, it is active with both the sulfur and selenium analogs. The final step toward selenomethionine biosynthesis could be catalyzed by at least three different types of enzymes if the proteins involved in methionine biosynthesis II also participate in selenomethionine (Se-Met) metabolism. For instance, E.coli has both cobalamin-dependent (2.1.1.13) and cobalamin-independent enzymes (2.1.1.14) that can catalyze the formation of Se-Met [PMID 11078203]. No cobalamin-independent candidates have been found in Arabidopsis. On the other hand, it does have three cobalamin-independent methionine synthases (see 2.1.14) which could also potentially accept selenohomocysteine, but their role in seleno-amino acid biosynthesis has not yet been tested [PMID 15024005]. These seleno-amino acids can be misincorporated during protein synthesis. To prevent this, selenium accumulating or hyperaccumulating plants typically transform them into non-coding seleno-amino acids, such as Se-methylselenocysteine or other related compounds. Non-accumulating plants employ a different strategy and further metabolize these seleno-amino acids into the production of volatile compounds that can be released into the atmosphere [PMID 16307305].
